A KEGG organism pathway
Organism: Paracoccus albus (Prokaryotes > Bacteria > Alphaproteobacteria > Paracoccus)
Projected from a reference pathway through KEGG orthologs, so not all of it need apply to this organism.
Only part of this genome's gene assignments is listed here.

[Genes]
* PAF20_14135: hexosaminidase [K12373; EC 3.2.1.52]

The pathway described above: Other glycan degradation - Paracoccus albus
KEGG pathway pals00511
Class: Metabolism > Glycan biosynthesis and metabolism
